Organism: Oryza sativa Japonica Group
Source: MapMan bin assignment (MapMan store resource 541)

Genes assigned to this bin (1):
- LOC4340701 (protein NRT1/ PTR FAMILY 3.1)

MapMan bin: Phytohormone action > gibberellin > transport > multi-functional transporter (NPF3.1)
Identifier: 11.6.4.1
Parent bin: Phytohormone action > gibberellin > transport
